Glutathione biosynthesis in Allium cepa

Class: Sulfur metabolism. Proteins placed by automatic annotation (unreviewed entries).

Sub-pathway: glutathione from L-cysteine and L-glutamate
Step 1 of 2: glutamate--cysteine ligase (EC 6.3.2.2). Genes: Q8W1X9
  L-cysteine + L-glutamate + ATP = gamma-L-glutamyl-L-cysteine + ADP + phosphate + H(+) [RHEA:13285]
